Path2Models BMID000000141272: Galactose metabolism
Organism: Nitrosopumilus maritimus (strain SCM1)
4 reactions and 6 genes.
The model assigns no subsystems; reactions are grouped by the KEGG pathway of their KEGG reaction, so a group may be only a fragment of its pathway. Arrows are two-way because the pipeline did not curate directions.

- alpha-D-glucose 6-phosphate(2-) ⇌ alpha-D-glucose 1-phosphate(2-) in the intracellular. alpha-D-Glucose 1-phosphate 1,6-phosphomutase (EC 5.4.2.10, 5.4.2.2, 5.4.2.5, 5.4.2.6, 5.4.2.8), encoded by glmM or MetaCyc_GI3J_1484_MONOMER.
- alpha-D-galactose 1-phosphate(2-) + UDP-D-glucose(2-) ⇌ alpha-D-glucose 1-phosphate(2-) + UDP-alpha-D-galactose in the intracellular. UDP-glucose:alpha-D-galactose-1-phosphate uridylyltransferase (EC 2.7.7.12), encoded by NMAR_RS02875 or MetaCyc_GI3J_560_MONOMER.
- UDP-D-glucose(2-) ⇌ UDP-alpha-D-galactose in the intracellular. UDP-glucose 4-epimerase (EC 5.1.3.2), encoded by NMAR_RS00635 or NMAR_RS00865.
- H(+) + diphosphate(3-) + UDP-alpha-D-galactose ⇌ H(+) + UTP (3-) + alpha-D-galactose 1-phosphate(2-) in the intracellular. UTP:alpha-D-galactose-1-phosphate uridylyltransferase (EC 2.7.7.10), encoded by NMAR_RS02875 or MetaCyc_GI3J_560_MONOMER.

Genes: glmM, MetaCyc_GI3J_1484_MONOMER, NMAR_RS00635, NMAR_RS00865, NMAR_RS02875, MetaCyc_GI3J_560_MONOMER